Target: SAMD10
Organism: Homo sapiens
Evidence: text mining, prediction, high-throughput screens or automatic expansion of pathway diagrams; not curated as such by hand
Identifier: Q9BYL1
Protein name: Sterile alpha motif domain-containing protein 10

Text-mined or predicted regulation:
- Transcription factors without a cited paper, each regulates transcription of SAMD10: CTCF [ENCODE-proximal, PAZAR, DoRothEA confidence D]; E2F4, EGR1, ESR1, ETS1, FOS, FOXA1, HNF4A [PAZAR, DoRothEA confidence D]; RELB [ReMap, DoRothEA confidence D]